MapMan bin: RNA processing > pre-mRNA splicing > spliceosome-associated non-snRNP MOS4-associated complex (MAC) > core components > component MAC3
Species: Daucus carota
Database: MapMan bin assignment (PLAZA 5.0)
Identifier: 16.2.5.1.4
Parent bin: RNA processing > pre-mRNA splicing > spliceosome-associated non-snRNP MOS4-associated complex (MAC) > core components

Genes assigned to this bin (3):
- DCAR_024291
- DCAR_031698
- DCAR_027345
